A KEGG organism pathway
Organism: Francisella opportunistica (Prokaryotes > Bacteria > other Gammaproteobacteria > Francisella)
Projected from a reference pathway through KEGG orthologs, so not all of it need apply to this organism.

## Genes
  CGC45_08405: hypothetical protein [K12340]
  CGC45_04140: HlyD family type I secretion periplasmic adaptor subunit [K11003]
  CGC45_04135: type I secretion system permease/ATPase [K11004]
  secD (CGC45_05590): protein translocase subunit SecD [K03072]
  secF (CGC45_05585): protein translocase subunit SecF [K03074]
  CGC45_07800: preprotein translocase subunit SecE [K03073]
  CGC45_08070: preprotein translocase subunit SecG [K03075]
  CGC45_01185: preprotein translocase subunit SecY [K03076]
  yajC (CGC45_05595): preprotein translocase subunit YajC [K03210]
  CGC45_00205: membrane protein insertase YidC [K03217]
  CGC45_05820: preprotein translocase subunit SecA [K03070; EC 7.4.2.8]
  CGC45_07890: signal recognition particle-docking protein FtsY [K03110]
  CGC45_01355: protein-export chaperone SecB [K03071]
  CGC45_00435: protein-export chaperone SecB [K03071]
  CGC45_04380: signal recognition particle protein [K03106; EC 3.6.5.4]
  CGC45_08720: hypothetical protein [K11892]

This pathway is Bacterial secretion system - Francisella opportunistica.
KEGG pathway foo03070
Class: Environmental Information Processing > Membrane transport
